Organism: Saccharomonospora xinjiangensis XJ-54. Proteins placed by automatic annotation (unreviewed entries).

Member: glucosamine-1-phosphate N-acetyltransferase (EC 2.3.1.157); UDP-N-acetylglucosamine diphosphorylase (EC 2.7.7.23). Genes: glmU (SacxiDRAFT_2886, I0V4P8)
  alpha-D-glucosamine 1-phosphate + acetyl-CoA = N-acetyl-alpha-D-glucosamine 1-phosphate + CoA + H(+) [RHEA:13725]
  N-acetyl-alpha-D-glucosamine 1-phosphate + UTP + H(+) = UDP-N-acetyl-alpha-D-glucosamine + diphosphate [RHEA:13509]

Pathway: LPS lipid A biosynthesis (bacterial outer membrane biogenesis) in Saccharomonospora xinjiangensis XJ-54.
